Organism: Eikenella corrodens KCOM 3110, genome GCF_003990355.1 (Betaproteobacteria); 37 of 67 orthologous groups of one pathway present.

- DusA, tRNA-dihydrouridine synthase (COG0042; EC 1.3.1.91): ELB75_RS01995 (WP_126982515.1, 333 aa), ELB75_RS06715 (WP_126983262.1, 334 aa), ELB75_RS12000 (WP_126984091.1, 327 aa)
  (1) 5,6-dihydrouridine(20) in tRNA + NADP(+) = uridine(20) in tRNA + NADPH + H(+). (2) 5,6-dihydrouridine(20) in tRNA + NAD(+) = uridine(20) in tRNA + NADH + H(+)
- MiaA, tRNA A37 N6-isopentenylltransferase MiaA (COG0324; EC 2.5.1.75): ELB75_RS10345 (WP_126983834.1, 317 aa)
  adenosine(37) in tRNA + dimethylallyl diphosphate = N(6)-dimethylallyladenosine(37) in tRNA + diphosphate
- MiaB, tRNA A37 methylthiotransferase MiaB (COG0621; EC 2.8.4.3): ELB75_RS05525 (WP_126983063.1, 441 aa)
  N(6)-dimethylallyladenosine(37) in tRNA + (sulfur carrier)-SH + AH2 + 2 S-adenosyl-L-methionine = 2-methylsulfanyl-N(6)-dimethylallyladenosine(37) in tRNA + (sulfur carrier)-H + 5'-deoxyadenosine + L-methionine + A + S-adenosyl-L-homocysteine + 2 H(+)
- TsaB, tRNA A37 threonylcarbamoyladenosine modification protein TsaB (COG1214): ELB75_RS08705 (WP_126983587.1, 233 aa)
- TsaC, tRNA A37 threonylcarbamoyladenosine synthetase subunit TsaC/SUA5/YrdC (COG0009; EC 2.7.7.87): ELB75_RS09890 (WP_126983768.1, 188 aa), ELB75_RS12130 (WP_126984113.1, 206 aa)
  L-threonine + hydrogencarbonate + ATP = L-threonylcarbamoyladenylate + diphosphate + H2O
- TsaD, tRNA A37 threonylcarbamoyltransferase TsaD (COG0533; EC 2.3.1.234): ELB75_RS06245 (WP_126983187.1, 348 aa)
  L-threonylcarbamoyladenylate + adenosine(37) in tRNA = N(6)-L-threonylcarbamoyladenosine(37) in tRNA + AMP + H(+)
- TsaE, tRNA A37 threonylcarbamoyladenosine biosynthesis protein TsaE (COG0802): ELB75_RS10550 (WP_126983868.1, 160 aa)
- TcdA, tRNA A37 threonylcarbamoyladenosine dehydratase (COG1179): ELB75_RS04825 (WP_126982952.1, 258 aa)
- Bud32, tRNA A37 threonylcarbamoyltransferase component Bud32 (COG3642): ELB75_RS10215 (WP_164726881.1, 257 aa)
- TrmB, tRNA G46 N7-methylase TrmB (COG0220; EC 2.1.1.33): ELB75_RS11085 (WP_126983944.1, 230 aa)
  guanosine(46) in tRNA + S-adenosyl-L-methionine = N(7)-methylguanosine(46) in tRNA + S-adenosyl-L-homocysteine
- TrmD, tRNA G37 N-methylase TrmD (COG0336; EC 2.1.1.228): ELB75_RS11410 (WP_126983998.1, 247 aa)
  guanosine(37) in tRNA + S-adenosyl-L-methionine = N(1)-methylguanosine(37) in tRNA + S-adenosyl-L-homocysteine + H(+)
- MnmA, tRNA U34 2-thiouridine synthase MnmA/TrmU, contains the PP-loop ATPase domain (COG0482; EC 2.8.1.13): ELB75_RS09205 (WP_126983663.1, 368 aa)
  S-sulfanyl-L-cysteinyl-[protein] + uridine(34) in tRNA + AH2 + ATP = 2-thiouridine(34) in tRNA + L-cysteinyl-[protein] + A + AMP + diphosphate + H(+)
- MnmE, tRNA U34 5-carboxymethylaminomethyl modifying GTPase MnmE/TrmE (COG0486): ELB75_RS02540 (WP_126982595.1, 455 aa)
- MnmG, tRNA U34 5-carboxymethylaminomethyl modifying enzyme MnmG/GidA (COG0445): ELB75_RS01015 (WP_126982307.1, 631 aa)
- PcnB, tRNA nucleotidyltransferase/poly(A) polymerase (COG0617; EC 2.7.7.72): ELB75_RS04515 (WP_126982900.1, 413 aa), ELB75_RS04870 (WP_126982960.1, 457 aa)
  a tRNA precursor + 2 CTP + ATP = a tRNA with a 3' CCA end + 3 diphosphate
- QueA, S-adenosylmethionine:tRNA-ribosyltransferase-isomerase (queuine synthetase) (COG0809; EC 2.4.99.17): ELB75_RS07605 (WP_126983411.1, 343 aa)
  7-aminomethyl-7-carbaguanosine(34) in tRNA + S-adenosyl-L-methionine = epoxyqueuosine(34) in tRNA + adenine + L-methionine + 2 H(+)
- QueC, 7-cyano-7-deazaguanine synthase (queuosine biosynthesis) (COG0603; EC 6.3.4.20): ELB75_RS11810 (WP_241236087.1, 443 aa)
  7-carboxy-7-carbaguanine + NH4(+) + 2 ATP = 7-cyano-7-carbaguanine + 2 AMP + 2 diphosphate + 2 H(+)
- QueFC, NADPH-dependent 7-cyano-7-deazaguanine reductase QueF, C-terminal domain (COG0780; EC 1.7.1.13): ELB75_RS10425 (WP_126983847.1, 156 aa)
  7-aminomethyl-7-carbaguanine + 2 NADP(+) = 7-cyano-7-carbaguanine + 2 NADPH + 3 H(+)
- SpoU, tRNA G18 (ribose-2'-O)-methylase SpoU (COG0566; EC 2.1.1.34): ELB75_RS05730 (WP_126983098.1, 248 aa), ELB75_RS11450 (WP_126984003.1, 263 aa)
  guanosine(18) in tRNA + S-adenosyl-L-methionine = 2'-O-methylguanosine(18) in tRNA + S-adenosyl-L-homocysteine + H(+)
- TadA, tRNA(Arg) A34 adenosine deaminase TadA (COG0590; EC 3.5.4.33): ELB75_RS06945 (WP_126983305.1, 254 aa)
  adenosine(34) in tRNA + H2O + H(+) = inosine(34) in tRNA + NH4(+)
- RluF, tRNA(Tyr)-35 pseudouridylate synthase RluF (COG1187): ELB75_RS02785 (WP_126982625.1, 229 aa), ELB75_RS04565 (WP_126982909.1, 325 aa), ELB75_RS06860 (WP_126983289.1, 186 aa), ELB75_RS09365 (WP_064090188.1, 246 aa)
- Tgt, Queuine/archaeosine tRNA-ribosyltransferase (COG0343; EC 2.4.2.29): ELB75_RS11255 (WP_126983973.1, 371 aa)
  7-aminomethyl-7-carbaguanine + guanosine(34) in tRNA = 7-aminomethyl-7-carbaguanosine(34) in tRNA + guanine
- TilS, tRNA(Ile)-lysidine synthase TilS/MesJ or tRNA-C32 2-thiocytidine synthase TtcA (COG0037; EC 6.3.4.19;EC 2.8.1.-): ELB75_RS05005 (WP_241236110.1, 439 aa), ELB75_RS06345 (WP_126983205.1, 317 aa)
  cytidine(34) in tRNA(Ile2) + L-lysine + ATP = lysidine(34) in tRNA(Ile2) + AMP + diphosphate + H(+)
- Trl1, tRNA splicing ligase (COG5324): ELB75_RS08465 (WP_126983548.1, 492 aa)
- Trm4, tRNA-C34 or C48 C5-methylase Trm4/Trm9 (COG0144; EC:2.1.1.229;EC 2.1.1.-): ELB75_RS01710 (WP_126982476.1, 420 aa), ELB75_RS05030 (WP_126982985.1, 419 aa)
  5-(carboxymethyl)uridine(34) in tRNA + S-adenosyl-L-methionine = 5-(2-methoxy-2-oxoethyl)uridine(34) in tRNA + S-adenosyl-L-homocysteine
- Trm7, tRNA-C32/G34 (ribose-2'-O)-methylase Trm7 (COG0293; EC 2.1.1.205): ELB75_RS10920 (WP_126984295.1, 206 aa)
  cytidine(32)/guanosine(34) in tRNA + 2 S-adenosyl-L-methionine = 2'-O-methylcytidine(32)/2'-O-methylguanosine(34) in tRNA + 2 S-adenosyl-L-homocysteine + 2 H(+)
- TrmA, tRNA/tmRNA/rRNA uracil-C5-methylase, TrmA/RlmC/RlmD family (COG2265; EC 2.1.1.35;EC 2.1.1.189;EC 2.1.1.190): ELB75_RS12250 (WP_126984308.1, 430 aa), ELB75_RS12260 (WP_126984132.1, 364 aa), ELB75_RS12425 (WP_164726777.1, 301 aa)
  uridine(54) in tRNA + S-adenosyl-L-methionine = 5-methyluridine(54) in tRNA + S-adenosyl-L-homocysteine + H(+); uridine(747) in 23S rRNA + S-adenosyl-L-methionine = 5-methyluridine(747) in 23S rRNA + S-adenosyl-L-homocysteine + H(+); uridine(1939) in 23S rRNA + S-adenosyl-L-methionine = 5-methyluridine(1939) in 23S rRNA + S-adenosyl-L-homocysteine + H(+)
- TrmJ, tRNA-C32,U32 (ribose-2'-O)-methylase TrmJ or a related methyltransferase (COG0565; EC 2.1.1.200): ELB75_RS02325 (WP_126982560.1, 268 aa)
  (1) cytidine(32) in tRNA + S-adenosyl-L-methionine = 2'-O-methylcytidine(32) in tRNA + S-adenosyl-L-homocysteine + H(+). (2) uridine(32) in tRNA + S-adenosyl-L-methionine = 2'-O-methyluridine(32) in tRNA + S-adenosyl-L-homocysteine + H(+)
- Dcm, tRNA-C38 C5-methylase DNMT2/TRDMT1 (COG0270; EC 2.1.1.204): ELB75_RS01900 (WP_126984175.1, 364 aa)
  cytidine(38) in tRNA + S-adenosyl-L-methionine = 5-methylcytidine(38) in tRNA + S-adenosyl-L-homocysteine + H(+)
- CmoM, tRNA-U34 5-carboxymethoxyuridine methylase CmoM (COG2227; EC:2.1.1.-): ELB75_RS11915 (WP_126984078.1, 240 aa)
- TapT, tRNA-U47 aminocarboxypropyltransferase TapT (COG1187; EC:2.5.1.25): ELB75_RS02785 (WP_126982625.1, 229 aa), ELB75_RS04565 (WP_126982909.1, 325 aa), ELB75_RS06860 (WP_126983289.1, 186 aa), ELB75_RS09365 (WP_064090188.1, 246 aa)
  a uridine in tRNA + S-adenosyl-L-methionine = a 3-[(3S)-3-amino-3-carboxypropyl]uridine in tRNA + S-methyl-5'-thioadenosine + H(+)
- TrmL, tRNA(Leu) C34 or U34 (ribose-2'-O)-methylase TrmL, contains SPOUT domain (COG0219; EC 2.1.1.207): ELB75_RS08975 (WP_126984272.1, 154 aa)
  (1) cytidine(34) in tRNA + S-adenosyl-L-methionine = 2'-O-methylcytidine(34) in tRNA + S-adenosyl-L-homocysteine + H(+). (2) 5-carboxymethylaminomethyluridine(34) in tRNA(Leu) + S-adenosyl-L-methionine = 5-carboxymethylaminomethyl-2'-O-methyluridine(34) in tRNA(Leu) + S-adenosyl-L-homocysteine + H(+)
- TrmO, tRNA (Thr-GGU) A37 N6-methylase (COG1720; EC 2.1.1.-): ELB75_RS02055 (WP_126982527.1, 228 aa)
- TrmR, tRNA 5-hydroxyU34 O-methylase TrmR/YrrM (COG4122; EC 2.1.1.-): ELB75_RS01325 (WP_126982393.1, 235 aa), ELB75_RS04860 (WP_126982959.1, 230 aa)
- Trm14, tRNA-G6 N2-methylase Trm14 (COG0116; EC 2.1.1.256): ELB75_RS08270 (WP_126984252.1, 385 aa)
  guanosine(6) in tRNA + S-adenosyl-L-methionine = N(2)-methylguanosine(6) in tRNA + S-adenosyl-L-homocysteine + H(+)
- TruA, tRNA-U38,U39,U40 pseudouridine synthase TruA (COG0101; EC 5.4.99.12): ELB75_RS10295 (WP_126983827.1, 269 aa)
  uridine(38/39/40) in tRNA = pseudouridine(38/39/40) in tRNA
- TruB, tRNA-U55 pseudouridine synthase TruB (COG0130; EC 5.4.99.25): ELB75_RS02970 (WP_126982655.1, 300 aa)
  uridine(55) in tRNA = pseudouridine(55) in tRNA
Not found in this genome: MiaE (COG4445), Pcc1 (COG2892), Trm11 (COG1041), MnmC (COG4121), QueD (COG0720), QueE (COG0602), QueG (COG1600), CCA1 (COG1746), Cgi121 (COG1617), Gcd14 (COG2519), Pus10 (COG1258), SEN2 (COG1676), SelU (COG2603), Tan1 (COG1818), Thg1 (COG4021), TiaS (COG1571), TmcA (COG1444), TmcAL (COG1323), Trm5 (COG2520), TrmFO (COG1206), CmoB (COG0500), TrmK (COG2384), TrmN6 (COG4123), TrmY (COG1901), Trm1 (COG1867), Trm10 (COG2419), TruD (COG0585), Tyw1 (COG0731), Tyw3 (COG1590),  (COG2117)

Pathway or system: tRNA modification.
